Pathway: Nitrogen metabolism - Acidihalobacter prosperus
KEGG pathway aprs00910
Organism: Acidihalobacter prosperus (Prokaryotes > Bacteria > other Gammaproteobacteria > Acidihalobacter)
Derived from the reference map by orthology, which does not show that the pathway is active here.
Class: Metabolism > Energy metabolism

The biological process of the nitrogen cycle is a complex interplay among different microorganisms catalyzing different reactions, where nitrogen is found in various oxidation states ranging from +5 in nitrate to -3 in ammonia. The core nitrogen cycle involves four reduction pathways and two oxidation pathways. Nitrogen fixation is the process of reducing atmospheric molecular nitrogen to ammonia, a biologically useful reduced form incorporated into amino acids and other vital compounds. The ability of fixing atmospheric nitrogen by the nitrogenase enzyme complex is present in restricted prokaryotes (diazotrophs). The other reduction pathways are assimilatory nitrate reduction and dissimilatory nitrate reduction both for conversion to ammonia, and denitrification. Denitrification is a respiration in which nitrate or nitrite is reduced as a terminal electron acceptor under low oxygen or anoxic conditions, producing gaseous nitrogen compounds (N2, NO and N2O) to the atmosphere. The two oxidation pathways are nitrification and anaerobic ammonium oxidation (anammox). Nitrification is the oxidation of ammonia (NH3) with oxygen into nitrite followed by the oxidation of nitrite into nitrate. The first step is performed by ammonia-oxidizing microorganisms (e.g., Nitrosomonas and Nitrosococcus) and the second step by nitrite-oxidizing microorganisms (e.g., Nitrobacter). Anammox is a biochemical process of oxidizing ammonium (NH4+) into dinitrogen gas (N2) using nitrite as an electron acceptor. It occurs in the anammoxosome, a membrane bound compartment inside the cytoplasm, of anammox bacteria (e.g., Planctomycetes).

Assimilatory nitrate reduction, nitrate => ammonia (module M00531, partly present)
(1) Nitrate <=> Nitrite. Nitrite + Acceptor + H2O <=> Nitrate + Reduced acceptor (R00798, EC 1.7.99.-). Catalysed by nitrate reductase / nitrite oxidoreductase, alpha subunit: BI364_05035; nitrate reductase / nitrite oxidoreductase, beta subunit: BI364_05030; nitrate reductase gamma subunit: BI364_05020.
(2) Nitrite => Ammonia. Ammonia + 3 NAD+ + 2 H2O <=> Nitrite + 3 NADH + 3 H+ (R00787, EC 1.7.1.4). Catalysed by nitrite reductase [NAD(P)H] small subunit: BI364_05265; nitrite reductase [NAD(P)H] large subunit: BI364_05260, BI364_15200. Alternatively: Ammonia + 3 NADP+ + 2 H2O <=> Nitrite + 3 NADPH + 3 H+ (R00789, EC 1.7.1.4). Catalysed by nitrite reductase [NAD(P)H] small subunit: BI364_05265; nitrite reductase [NAD(P)H] large subunit: BI364_05260, BI364_15200.

Further reactions
Nitric oxide => Nitrous oxide. 2 Nitric oxide + 2 Ferrocytochrome c + 2 H+ <=> Nitrous oxide + 2 Ferricytochrome c + H2O (R00294, EC 1.7.2.5). Catalysed by nitric oxide reductase subunit B: BI364_13005.
Nitrate => Nitrite. Nitrate + Hydroquinone <=> Nitrite + Quinone + H2O (R09497, EC 1.7.5.1). Catalysed by nitrate reductase / nitrite oxidoreductase, alpha subunit: BI364_05035; nitrate reductase / nitrite oxidoreductase, beta subunit: BI364_05030; nitrate reductase gamma subunit: BI364_05020.
Ammonia => L-Glutamine. ATP + L-Glutamate + Ammonia <=> ADP + Orthophosphate + L-Glutamine (R00253, EC 6.3.1.2). Catalysed by glutamine synthetase: BI364_16140, BI364_04900, BI364_04910.
L-Glutamate <=> Ammonia. L-Glutamate + NADP+ + H2O <=> 2-Oxoglutarate + Ammonia + NADPH + H+ (R00248, EC 1.4.1.13). Catalysed by glutamate synthase (NADPH) large chain: BI364_00910; glutamate synthase (NADPH) small chain: BI364_00980.
L-Glutamine => L-Glutamate. 2 L-Glutamate + NADP+ <=> L-Glutamine + 2-Oxoglutarate + NADPH + H+ (R00114, EC 1.4.1.13). Catalysed by glutamate synthase (NADPH) large chain: BI364_00910; glutamate synthase (NADPH) small chain: BI364_00980.
CO2 => HCO3-. HCO3- + H+ <=> CO2 + H2O (R10092, EC 4.2.1.1). Catalysed by carbonic anhydrase: BI364_15405.
HCO3- + Cyanate => Carbamate. Cyanate + H+ + HCO3- <=> CO2 + Carbamate (R03546, EC 4.2.1.104). Catalysed by cyanate lyase: BI364_15595.
Formamide => Ammonia + Formate. Formamide + H2O <=> Formate + Ammonia (R00524, EC 3.5.1.49). Catalysed by formamidase: BI364_04560.

Other genes on the map
BI364_05040: MFS transporter [K02575]
BI364_05250: nitrate/nitrite transporter [K02575]
